# Phytohormone action > cytokinin > conjugation and degradation > UDP-dependent glycosyl transferase

Organism: Olea europaea
Source: MapMan bin assignment (PLAZA 5.0)

Genes assigned to this bin (11):
Oeu008908.1 Oeu017939.1 Oeu017933.1 Oeu017937.1 Oeu017936.1 Oeu023117.1 Oeu008906.1 Oeu017932.1 Oeu033880.1 Oeu023118.1 Oeu023119.1

Identifier: 11.4.3.1
Parent bin: Phytohormone action > cytokinin > conjugation and degradation
